Putrescine biosynthesis via agmatine pathway in Xenorhabdus beddingii

Class: Amine and polyamine biosynthesis. Proteins placed by automatic annotation (unreviewed entries).

Sub-pathway: putrescine from agmatine
Step 1 of 1: agmatinase (EC 3.5.3.11). Genes: speB (Xbed_00141, A0A1Y2SU31)
  agmatine + H2O = urea + putrescine [RHEA:13929]
